MapMan bin: Protein biosynthesis > ribosome biogenesis > large ribosomal subunit (LSU) > LSU proteome > component eL15
Species: Solanum lycopersicum
Database: MapMan bin assignment (MapMan store resource 539)
Identifier: 17.1.2.1.15
Parent bin: Protein biosynthesis > ribosome biogenesis > large ribosomal subunit (LSU) > LSU proteome

Genes assigned to this bin (3):
- LOC101259162 (large ribosomal subunit protein eL15)
- Solyc04g008460
- Solyc06g064630
